Lipoic acid metabolism - Chloracidobacterium sp. MS 40/45
KEGG pathway chlo00785
Organism: Chloracidobacterium sp. MS 40/45 (Prokaryotes > Bacteria > Acidobacteriota > Chloracidobacterium)
Genes are placed on KEGG's reference pathway by orthology. The organism may not use every step.
Class: Metabolism > Metabolism of cofactors and vitamins

Pyruvate oxidation, pyruvate => acetyl-CoA (module M00307, complete in this genome):
1) Pyruvate + Thiamin diphosphate => 2-(alpha-Hydroxyethyl)thiamine diphosphate. Pyruvate + Thiamin diphosphate <=> 2-(alpha-Hydroxyethyl)thiamine diphosphate + CO2 (R00014, EC 1.2.4.1). Catalysed by pyruvate dehydrogenase E1 component: aceE (J8C02_05650).
2) 2-(alpha-Hydroxyethyl)thiamine diphosphate + Enzyme N6-(lipoyl)lysine <=> [Dihydrolipoyllysine-residue acetyltransferase] S-acetyldihydrolipoyllysine + Thiamin diphosphate (R03270, EC 1.2.4.1). Catalysed by pyruvate dehydrogenase E1 component: aceE.
3) [Dihydrolipoyllysine-residue acetyltransferase] S-acetyldihydrolipoyllysine => Acetyl-CoA + Enzyme N6-(dihydrolipoyl)lysine. Acetyl-CoA + Enzyme N6-(dihydrolipoyl)lysine <=> CoA + [Dihydrolipoyllysine-residue acetyltransferase] S-acetyldihydrolipoyllysine (R02569, EC 2.3.1.12). Catalysed by pyruvate dehydrogenase E2 component (dihydrolipoyllysine-residue acetyltransferase): sucB (J8C02_03630).
  Alternative to steps 1-3: Pyruvate => Acetyl-CoA. Pyruvate + CoA + NAD+ <=> Acetyl-CoA + CO2 + NADH + H+ (R00209, EC 1.2.1.104). Catalysed by pyruvate dehydrogenase E1 component: aceE; dihydrolipoyl dehydrogenase: lpdA (J8C02_10980); pyruvate dehydrogenase E2 component (dihydrolipoyllysine-residue acetyltransferase): sucB.
4) Enzyme N6-(dihydrolipoyl)lysine <=> Enzyme N6-(lipoyl)lysine. Enzyme N6-(dihydrolipoyl)lysine + NAD+ <=> Enzyme N6-(lipoyl)lysine + NADH + H+ (R07618, EC 1.8.1.4). Catalysed by dihydrolipoyl dehydrogenase: lpdA.

Lipoic acid biosynthesis, plants and bacteria, octanoyl-ACP => dihydrolipoyl-E2/H (module M00881, complete in this genome):
1) Octanoyl-[acp] => [Lipoyl-carrier protein E2]-N6-octanoyl-L-lysine. Octanoyl-[acp] + Lipoyl-carrier protein E2 <=> [Lipoyl-carrier protein E2]-N6-octanoyl-L-lysine + Acyl-carrier protein (R12427, EC 2.3.1.181). Catalysed by lipoyl(octanoyl) transferase: lipB (J8C02_09975).
2) [Lipoyl-carrier protein E2]-N6-octanoyl-L-lysine => Enzyme N6-(dihydrolipoyl)lysine. [Lipoyl-carrier protein E2]-N6-octanoyl-L-lysine + [Fe-S] cluster scaffold protein carrying a [4Fe-4S]2+ cluster + 2 S-Adenosyl-L-methionine + 2 Reduced [2Fe-2S] ferredoxin + 8 H+ <=> Enzyme N6-(dihydrolipoyl)lysine + [Fe-S] cluster scaffold protein + 2 Hydrogen sulfide + 4 Fe2+ + 2 L-Methionine + 2 5'-Deoxyadenosine + 2 Oxidized [2Fe-2S] ferredoxin (R12423, EC 2.8.1.8). Catalysed by lipoyl synthase: lipA (J8C02_01900).
3) From the substrate of step 1: Octanoyl-[acp] => [Glycine cleavage system H]-N6-octanoyl-L-lysine. Octanoyl-[acp] + Glycine cleavage system H <=> [Glycine cleavage system H]-N6-octanoyl-L-lysine + Acyl-carrier protein (R12428, EC 2.3.1.181). Catalysed by lipoyl(octanoyl) transferase: lipB.
4) [Glycine cleavage system H]-N6-octanoyl-L-lysine => Dihydrolipoylprotein. [Glycine cleavage system H]-N6-octanoyl-L-lysine + [Fe-S] cluster scaffold protein carrying a [4Fe-4S]2+ cluster + 2 S-Adenosyl-L-methionine + 2 Reduced [2Fe-2S] ferredoxin + 8 H+ <=> Dihydrolipoylprotein + [Fe-S] cluster scaffold protein + 2 Hydrogen sulfide + 4 Fe2+ + 2 L-Methionine + 2 5'-Deoxyadenosine + 2 Oxidized [2Fe-2S] ferredoxin (R12424, EC 2.8.1.8). Catalysed by lipoyl synthase: lipA.

Glycine cleavage system (module M00621, complete in this genome):
1) Glycine + Lipoylprotein <=> [Protein]-S8-aminomethyldihydrolipoyllysine + CO2 (R03425, EC 1.4.4.2). Catalysed by glycine cleavage system P protein (glycine dehydrogenase) subunit 1: gcvPA (J8C02_03085); glycine cleavage system P protein (glycine dehydrogenase) subunit 2: gcvPB (J8C02_10365).
2) [Protein]-S8-aminomethyldihydrolipoyllysine + Tetrahydrofolate <=> Dihydrolipoylprotein + 5,10-Methylenetetrahydrofolate + Ammonia (R04125, EC 2.1.2.10). Catalysed by glycine cleavage system T protein (aminomethyltransferase): J8C02_02810, gcvT (J8C02_03095).
3) Dihydrolipoylprotein <=> Lipoylprotein. Dihydrolipoylprotein + NAD+ <=> Lipoylprotein + NADH + H+ (R03815, EC 1.8.1.4). Catalysed by dihydrolipoyl dehydrogenase: lpdA.
4) From the substrate of step 2: Glycine + Tetrahydrofolate => Ammonia + 5,10-Methylenetetrahydrofolate. Glycine + Tetrahydrofolate + NAD+ <=> 5,10-Methylenetetrahydrofolate + Ammonia + CO2 + NADH + H+ (R01221, EC 1.4.1.27). Catalysed by glycine cleavage system P protein (glycine dehydrogenase) subunit 1: gcvPA; glycine cleavage system P protein (glycine dehydrogenase) subunit 2: gcvPB; dihydrolipoyl dehydrogenase: lpdA; glycine cleavage system T protein (aminomethyltransferase): J8C02_02810, gcvT; glycine cleavage system H protein: gcvH (J8C02_03090).

Further reactions:
  Links Thiamin diphosphate + 3-Methyl-2-oxobutanoic acid and 2-Methyl-1-hydroxypropyl-ThPP. 3-Methyl-2-oxobutanoic acid + Thiamin diphosphate <=> 2-Methyl-1-hydroxypropyl-ThPP + CO2 (R07599, EC 1.2.4.4). Catalysed by 2-oxoisovalerate dehydrogenase E1 component: J8C02_09555.
  Links 2-Methyl-1-hydroxypropyl-ThPP + Enzyme N6-(lipoyl)lysine and Thiamin diphosphate + [Dihydrolipoyllysine-residue (2-methylpropanoyl)transferase] S-(2-methylpropanoyl)dihydrolipoyllysine. 2-Methyl-1-hydroxypropyl-ThPP + Enzyme N6-(lipoyl)lysine <=> [Dihydrolipoyllysine-residue (2-methylpropanoyl)transferase] S-(2-methylpropanoyl)dihydrolipoyllysine + Thiamin diphosphate (R07600, EC 1.2.4.4). Catalysed by 2-oxoisovalerate dehydrogenase E1 component: J8C02_09555.
  Links Thiamin diphosphate + 4-Methyl-2-oxopentanoate and 3-Methyl-1-hydroxybutyl-ThPP. 4-Methyl-2-oxopentanoate + Thiamin diphosphate <=> 3-Methyl-1-hydroxybutyl-ThPP + CO2 (R07601, EC 1.2.4.4). Catalysed by 2-oxoisovalerate dehydrogenase E1 component: J8C02_09555.
  Links 3-Methyl-1-hydroxybutyl-ThPP + Enzyme N6-(lipoyl)lysine and Thiamin diphosphate + [Dihydrolipoyllysine-residue (2-methylpropanoyl)transferase] S-(3-methylbutanoyl)dihydrolipoyllysine. 3-Methyl-1-hydroxybutyl-ThPP + Enzyme N6-(lipoyl)lysine <=> [Dihydrolipoyllysine-residue (2-methylpropanoyl)transferase] S-(3-methylbutanoyl)dihydrolipoyllysine + Thiamin diphosphate (R07602, EC 1.2.4.4). Catalysed by 2-oxoisovalerate dehydrogenase E1 component: J8C02_09555.
  Links Thiamin diphosphate + (S)-3-Methyl-2-oxopentanoic acid and 2-Methyl-1-hydroxybutyl-ThPP. (S)-3-Methyl-2-oxopentanoic acid + Thiamin diphosphate <=> 2-Methyl-1-hydroxybutyl-ThPP + CO2 (R07603, EC 1.2.4.4). Catalysed by 2-oxoisovalerate dehydrogenase E1 component: J8C02_09555.
  Links 2-Methyl-1-hydroxybutyl-ThPP + Enzyme N6-(lipoyl)lysine and Thiamin diphosphate + [Dihydrolipoyllysine-residue (2-methylpropanoyl)transferase] S-(2-methylbutanoyl)dihydrolipoyllysine. 2-Methyl-1-hydroxybutyl-ThPP + Enzyme N6-(lipoyl)lysine <=> [Dihydrolipoyllysine-residue (2-methylpropanoyl)transferase] S-(2-methylbutanoyl)dihydrolipoyllysine + Thiamin diphosphate (R07604, EC 1.2.4.4). Catalysed by 2-oxoisovalerate dehydrogenase E1 component: J8C02_09555.

Modules complete in this genome:
  Glycine cleavage system (M00621)
  Pyruvate oxidation, pyruvate => acetyl-CoA (M00307)
  Lipoic acid biosynthesis, plants and bacteria, octanoyl-ACP => dihydrolipoyl-E2/H (M00881)
